L-histidine degradation into L-glutamate in Flavobacterium limnosediminis JC2902

Class: Amino-acid degradation. Proteins placed by automatic annotation (unreviewed entries).

Sub-pathway: N-formimidoyl-L-glutamate from L-histidine
Step 1 of 3: histidine ammonia-lyase (EC 4.3.1.3). Genes: FLJC2902T_25070 (V6SIW3)
  L-histidine = trans-urocanate + NH4(+) [RHEA:21232]
Step 2 of 3: urocanate hydratase (EC 4.2.1.49). Genes: FLJC2902T_07090 (V6SRI4)
  4-imidazolone-5-propanoate = trans-urocanate + H2O [RHEA:13101]
Step 3 of 3: imidazolonepropionase (EC 3.5.2.7). Genes: hutI (FLJC2902T_15760, V6SP70)
  4-imidazolone-5-propanoate + H2O = N-formimidoyl-L-glutamate [RHEA:23660]
